Organism: Cyanidioschyzon merolae
Source: MapMan bin assignment (Mercator4 X4, Ensembl Plants 39)

Genes assigned to this bin (1):
- CYME_CMC118C (similar to mitochondrial inner membrane protein OXA1)

MapMan bin: Protein translocation > mitochondrion > inner mitochondrion membrane presequence-dependent insertion system > insertase component
Identifier: 23.2.5.1
Parent bin: Protein translocation > mitochondrion > inner mitochondrion membrane presequence-dependent insertion system
